Organism: Solanum lycopersicum

Ligands in cell-cell communication lists:
K4BJE4: listed by PlantPhoneDB; from orthologs

Receptor: K4C5L6